Cell wall organisation > pectin > rhamnogalacturonan I > modification and degradation > rhamnogalacturonan-I galactose oxidase (RUBY)
Lupinus albus, MapMan bin assignment (PLAZA 5.0)

Identifier: 21.3.2.2.1
Parent bin: Cell wall organisation > pectin > rhamnogalacturonan I > modification and degradation

Genes assigned to this bin (4):
- Lalb_Chr11g0062051
- Lalb_Chr14g0369721
- Lalb_Chr08g0246081
- Lalb_Chr23g0266291
